Heparin biosynthesis in Fasciolopsis buskii

Class: Glycan metabolism. Proteins placed by automatic annotation (unreviewed entries).

Other members. Genes: FBUS_10246 (A0A8E0RU00), FBUS_02959 (A0A8E0VFN6)
